Lipid metabolism > fatty acid biosynthesis > citrate shuttle > MPC pyruvate carrier complex
Citrus clementina, MapMan bin assignment (PLAZA 5.0)

Identifier: 5.1.1.5
Parent bin: Lipid metabolism > fatty acid biosynthesis > citrate shuttle
Child terms with annotated genes: Lipid metabolism > fatty acid biosynthesis > citrate shuttle > MPC pyruvate carrier complex > component MPC1 (2); Lipid metabolism > fatty acid biosynthesis > citrate shuttle > MPC pyruvate carrier complex > component MPC2 (2)

Lipid metabolism > fatty acid biosynthesis > citrate shuttle > MPC pyruvate carrier complex > component MPC1 (2):
LOC18046719, LOC18052237

Lipid metabolism > fatty acid biosynthesis > citrate shuttle > MPC pyruvate carrier complex > component MPC2 (2):
LOC18051037 LOC18054352
